N-acetylmuramate degradation in Peribacillus loiseleuriae

Class: Amino-sugar metabolism. Proteins placed by automatic annotation (unreviewed entries).

Member: N-acetylmuramic acid 6-phosphate etherase (EC 4.2.1.126). Genes: murQ (AC625_07665, A0A0K9GT36), murQ (AC625_16485, A0A0K9GW96)
  N-acetyl-D-muramate 6-phosphate + H2O = N-acetyl-D-glucosamine 6-phosphate + (R)-lactate [RHEA:26410]
